Organism: Pseudomonas reidholzensis. Proteins placed by automatic annotation (unreviewed entries).

Member: 3-hydroxyisobutyrate dehydrogenase (EC 1.1.1.31). Genes: hibA (CCOS865_02775, A0A383RVT9), hibA (CCOS865_04951, A0A383S1U0)
  3-hydroxy-2-methylpropanoate + NAD(+) = 2-methyl-3-oxopropanoate + NADH + H(+) [RHEA:17681]

Pathway: L-valine degradation (amino-acid degradation) in Pseudomonas reidholzensis.
